mycobacterial sulfolipid biosynthesis in Enterocloster clostridioformis
Subsystem of YL32 (AGStecher/OMM12-Resource), a genome-scale metabolic model of Enterocloster clostridioformis. It holds 6 reactions and 1 gene.

- H2O + Dodecanoyl-ACP -> H+ + ACP + ddca in the cytosol. Dodecanoyl-[acyl-carrier-protein] hydrolase (EC 3.1.2.21), encoded by QQR00491_1. KEGG R04014; MetaNetX MNXR108591.
- H2O + Decanoyl-ACP -> H+ + ACP + Decanoate in the cytosol. fatty-acyl-ACP hydrolase (EC 3.1.2.14), no gene assigned. KEGG R08158; MetaNetX MNXR111735.
- H2O + Myristoyl-ACP -> H+ + ACP + Myristic acid in the cytosol. fatty-acyl-ACP hydrolase (EC 3.1.2.14), no gene assigned. KEGG R08159; MetaNetX MNXR111736.
- H2O + Octanoyl-ACP -> H+ + ACP + octanoate in the cytosol. fatty-acyl-ACP hydrolase (EC 3.1.2.14), no gene assigned. KEGG R08157; MetaNetX MNXR111734.
- H2O + Octadecanoyl-ACP -> H+ + ACP + ocdca in the cytosol. fatty-acyl-ACP hydrolase (EC 3.1.2.14), no gene assigned.
- H2O + Stearoyl-[acyl-carrier protein] -> H+ + ACP + ocdca in the cytosol. RXN-9548 (EC 3.1.2.14), no gene assigned.